# Fructose and mannose metabolism - Gasterosteus aculeatus (three-spined stickleback)
KEGG pathway gat00051
Organism: Gasterosteus aculeatus (three-spined stickleback) (Eukaryotes > Animals > Fishes > other Teleostei)
Genes are placed on KEGG's reference pathway by orthology. The organism may not use every step.
Class: Metabolism > Carbohydrate metabolism

GDP-Man biosynthesis, Man => GDP-Man (module M01015, complete in this genome)
1. D-Mannose => D-Mannose 6-phosphate. ATP + D-Mannose <=> ADP + D-Mannose 6-phosphate (R01326, EC 2.7.1.1). Catalysed by hexokinase: 120821855, 120824663, hk2 (120830921), 120834924, 120834929.
2. D-Mannose 6-phosphate <=> D-Mannose 1-phosphate (R01818, EC 5.4.2.8). Catalysed by phosphomannomutase: pmm2 (120824937), 120828390.
3. D-Mannose 1-phosphate => GDP-mannose. GTP + D-Mannose 1-phosphate <=> Diphosphate + GDP-mannose (R00885, EC 2.7.7.13). Catalysed by mannose-1-phosphate guanylyltransferase: gmppaa (120834220), gmppb (120835120).

GDP-L-Fuc biosynthesis, GDP-Man => GDP-L-Fuc (module M01016, complete in this genome)
1. GDP-mannose => GDP-4-dehydro-6-deoxy-D-mannose. GDP-mannose <=> GDP-4-dehydro-6-deoxy-D-mannose + H2O (R00888, EC 4.2.1.47). Catalysed by GDPmannose 4,6-dehydratase: gmds (120823869).
2. GDP-4-dehydro-6-deoxy-D-mannose => GDP-L-fucose. GDP-L-fucose + NADP+ <=> GDP-4-dehydro-6-deoxy-D-mannose + NADPH + H+ (R05692, EC 1.1.1.271). Catalysed by GDP-L-fucose synthase: 120823655, 120828103.

Further reactions
- D-Fructose 6-phosphate <=> D-Mannose 6-phosphate. D-Mannose 6-phosphate <=> D-Fructose 6-phosphate (R00772, EC 5.3.1.8). Catalysed by mannose-6-phosphate isomerase: mpi (120809566).
- D-Fructose => D-Fructose 6-phosphate. ATP + D-Fructose <=> ADP + D-Fructose 6-phosphate (R00760, EC 2.7.1.1). Catalysed by hexokinase: 120821855, 120824663, hk2, 120834924, 120834929.
- D-Fructose 6-phosphate => D-Fructose 1,6-bisphosphate. ATP + D-Fructose 6-phosphate <=> ADP + D-Fructose 1,6-bisphosphate (R00756, EC 2.7.1.11). Catalysed by 6-phosphofructokinase 1: pfkpa (120811533), 120815560, 120829414, pfkla (120834200), pfkmb (120835750).
- D-Fructose 1,6-bisphosphate => D-Fructose 6-phosphate. D-Fructose 1,6-bisphosphate + H2O <=> D-Fructose 6-phosphate + Orthophosphate (R00762, EC 3.1.3.11). Catalysed by fructose-1,6-bisphosphatase I: fbp2 (120830269), 120830274, 120832018.
- D-Fructose 1,6-bisphosphate <=> D-Glyceraldehyde 3-phosphate. D-Fructose 1,6-bisphosphate <=> Glycerone phosphate + D-Glyceraldehyde 3-phosphate (R01068, EC 4.1.2.13). Catalysed by fructose-bisphosphate aldolase, class I: aldob (120817094), aldoab (120819114), aldocb (120821372), aldoca (120827748), 120828253.
- D-Glyceraldehyde 3-phosphate <=> Glycerone phosphate (R01015, EC 5.3.1.1). Catalysed by triosephosphate isomerase (TIM): tpi1b (120810867).
- beta-D-Fructose 2,6-bisphosphate => D-Fructose 6-phosphate. beta-D-Fructose 2,6-bisphosphate + H2O <=> D-Fructose 6-phosphate + Orthophosphate (R00763, EC 3.1.3.46). Catalysed by 6-phosphofructo-2-kinase / fructose-2,6-biphosphatase 3: pfkfb3 (120818073); fructose-2,6-bisphosphatase: tigara (120809656), 120812526, tigarb (120818189); 6-phosphofructo-2-kinase / fructose-2,6-biphosphatase 1: pfkfb1 (120829711); 6-phosphofructo-2-kinase / fructose-2,6-biphosphatase 2: pfkfb2a (120829793), pfkfb2b (120835690); 6-phosphofructo-2-kinase / fructose-2,6-biphosphatase 4: 120834794, pfkfb4b (120835772).
- D-Fructose => D-Fructose 1-phosphate. ATP + D-Fructose <=> ADP + D-Fructose 1-phosphate (R00866, EC 2.7.1.3). Catalysed by ketohexokinase: khk (120834570).
- D-Fructose 1-phosphate <=> Glycerone phosphate + D-Glyceraldehyde (R02568, EC 4.1.2.13). Catalysed by fructose-bisphosphate aldolase, class I: aldob, aldoab, aldocb, aldoca, 120828253.
- D-Glyceraldehyde => D-Glyceraldehyde 3-phosphate. ATP + D-Glyceraldehyde <=> ADP + D-Glyceraldehyde 3-phosphate (R01059, EC 2.7.1.28). Catalysed by triose/dihydroxyacetone kinase / FAD-AMP lyase (cyclizing): tkfc (120823096).
- beta-D-Fructose 2,6-bisphosphate => beta-D-Fructose 6-phosphate. beta-D-Fructose 2,6-bisphosphate + H2O <=> beta-D-Fructose 6-phosphate + Orthophosphate (R02731, EC 3.1.3.46). Catalysed by 6-phosphofructo-2-kinase / fructose-2,6-biphosphatase 3: pfkfb3; fructose-2,6-bisphosphatase: tigara, 120812526, tigarb.
- D-Sorbitol <=> D-Fructose. D-Sorbitol + NAD+ <=> D-Fructose + NADH + H+ (R00875, EC 1.1.1.14). Catalysed by L-iditol 2-dehydrogenase: sord (120832781).
- D-Sorbitol <=> alpha-D-Glucose. D-Sorbitol + NADP+ <=> alpha-D-Glucose + NADPH + H+ (R01787, EC 1.1.1.21). Catalysed by aldehyde reductase: akr1b1.2 (120818001).
- alpha-D-Glucose <=> D-Fructose (R00878, EC 5.3.1.5). Catalysed by xylose isomerase: 120809949.
- L-Fucose => L-Fucose 1-phosphate. ATP + L-Fucose <=> ADP + L-Fucose 1-phosphate (R03161, EC 2.7.1.52). Catalysed by fucokinase: 120809105.
- L-Fucose 1-phosphate <=> GDP-L-fucose. GTP + L-Fucose 1-phosphate <=> Diphosphate + GDP-L-fucose (R01951, EC 2.7.7.30). Catalysed by fucose-1-phosphate guanylyltransferase: fpgt (120824438).
- L-Fucose => L-Fucono-1,5-lactone. L-Fucose + NAD+ <=> L-Fucono-1,5-lactone + NADH + H+ (R08926, EC 1.1.1.122). Catalysed by D-threo-aldose 1-dehydrogenase: hsd17b14 (120827443).
- L-Fuconate => 2-Dehydro-3-deoxy-L-fuconate. L-Fuconate <=> 2-Dehydro-3-deoxy-L-fuconate + H2O (R03688, EC 4.2.1.68). Catalysed by L-fuconate dehydratase: enosf1 (120811566).
- alpha-L-Fucopyranose <=> beta-L-Fucopyranose (R10764, EC 5.1.3.29). Catalysed by L-fucose mutarotase: fuom (120820268).

Modules complete in this genome
- GDP-L-Fuc biosynthesis, GDP-Man => GDP-L-Fuc (M01016)
- GDP-Man biosynthesis, Man => GDP-Man (M01015)
- GDP-Man biosynthesis, Fru-6P => GDP-Man (M01000)
